23S rRNA modification in Ewingella americana B6-1

Genome GCF_014233485.1 (Gammaproteobacteria); 10 of 12 orthologous groups present.

- RlmE, 23S rRNA U2552 (ribose-2'-O)-methylase RlmE/FtsJ (COG0293; EC 2.1.1.166): GXP68_RS19240 (WP_034795258.1, 209 aa)
  uridine(2552) in 23S rRNA + S-adenosyl-L-methionine = 2'-O-methyluridine(2552) in 23S rRNA + S-adenosyl-L-homocysteine + H(+)
- RlmF, 23S rRNA A1618 N6-methylase RlmF (COG3129; EC 2.1.1.181): GXP68_RS14320 (WP_185688220.1, 322 aa)
  adenosine(1618) in 23S rRNA + S-adenosyl-L-methionine = N(6)-methyladenosine(1618) in 23S rRNA + S-adenosyl-L-homocysteine + H(+)
- RlmH, 23S rRNA pseudoU1915 N3-methylase RlmH (COG1576; EC 2.1.1.177): GXP68_RS15240 (WP_185688319.1, 156 aa)
  pseudouridine(1915) in 23S rRNA + S-adenosyl-L-methionine = N(3)-methylpseudouridine(1915) in 23S rRNA + S-adenosyl-L-homocysteine + H(+)
- RlmJ, 23S rRNA A2030 N6-methylase RlmJ (COG2961; EC 2.1.1.266): GXP68_RS00670 (WP_154145719.1, 280 aa)
  adenosine(2030) in 23S rRNA + S-adenosyl-L-methionine = N(6)-methyladenosine(2030) in 23S rRNA + S-adenosyl-L-homocysteine + H(+)
- RlmK, 23S rRNA G2069 N7-methylase RlmK or C1962 C5-methylase RlmI (COG1092; EC 2.1.1.264): GXP68_RS13450 (WP_034789306.1, 397 aa), GXP68_RS13545 (WP_034789281.1, 706 aa)
  guanosine(2069) in 23S rRNA + S-adenosyl-L-methionine = N(2)-methylguanosine(2069) in 23S rRNA + S-adenosyl-L-homocysteine + H(+)
- RlmL, 23S rRNA G2445 N2-methylase RlmL (COG0116; EC 2.1.1.173): GXP68_RS13545 (WP_034789281.1, 706 aa)
  guanosine(2445) in 23S rRNA + S-adenosyl-L-methionine = N(2)-methylguanosine(2445) in 23S rRNA + S-adenosyl-L-homocysteine + H(+)
- RlmM, 23S rRNA C2498 (ribose-2'-O)-methylase RlmM (COG2933; EC 2.1.1.186): GXP68_RS03510 (WP_034792828.1, 368 aa)
  cytidine(2498) in 23S rRNA + S-adenosyl-L-methionine = 2'-O-methylcytidine(2498) in 23S rRNA + S-adenosyl-L-homocysteine + H(+)
- RlmN, 23S rRNA A2503 and tRNA A37 adenine C2-methylase RlmN (COG0820; EC 2.1.1.192): GXP68_RS15595 (WP_100937954.1, 389 aa)
  (1) adenosine(2503) in 23S rRNA + 2 reduced [2Fe-2S]-[ferredoxin] + 2 S-adenosyl-L-methionine = 2-methyladenosine(2503) in 23S rRNA + 5'-deoxyadenosine + L-methionine + 2 oxidized [2Fe-2S]-[ferredoxin] + S-adenosyl-L-homocysteine. (2) adenosine(37) in tRNA + 2 reduced [2Fe-2S]-[ferredoxin] + 2 S-adenosyl-L-methionine = 2-methyladenosine(37) in tRNA + 5'-deoxyadenosine + L-methionine + 2 oxidized [2Fe-2S]-[ferredoxin] + S-adenosyl-L-homocysteine
- RlhA, 23S rRNA C2501 and tRNA U34 5'-hydroxylation protein RlhA/YrrN/YrrO (COG0826): GXP68_RS05445 (WP_185689506.1, 460 aa), GXP68_RS19130 (WP_185688737.1, 331 aa), GXP68_RS19135 (WP_185688738.1, 292 aa)
- RluA, 23S rRNA- or tRNA-specific pseudouridine synthase RluA (COG0564; EC 5.4.99.28;EC 5.4.99.29): GXP68_RS03545 (WP_185689318.1, 256 aa), GXP68_RS07295 (WP_185689733.1, 232 aa), GXP68_RS07615 (WP_185689764.1, 320 aa), GXP68_RS16510 (WP_034787748.1, 325 aa), GXP68_RS17605 (WP_185688589.1, 233 aa)
  uridine(32) in tRNA = pseudouridine(32) in tRNA; uridine(746) in 23S rRNA = pseudouridine(746) in 23S rRNA
Not found in this genome: MrnC (COG1939), YhaM (COG3481)
